# ADA
Organism: Canis lupus familiaris

Receptors in cell-cell communication lists:
- DPP4: listed by ConnectomeDB2025; inferred from the human pair; PMID 15213224